Organism: Bicyclus anynana. Proteins placed by automatic annotation (unreviewed entries).

Member: L-serine-phosphatidylethanolamine phosphatidyltransferase (EC 2.7.8.29). Genes: LOC112058567 (A0A6J1PBI7)
  a 1,2-diacyl-sn-glycero-3-phosphoethanolamine + L-serine = a 1,2-diacyl-sn-glycero-3-phospho-L-serine + ethanolamine [RHEA:27606]

Pathway: phosphatidylserine biosynthesis (phospholipid metabolism) in Bicyclus anynana.
